# Biosynthesis of vancomycin group antibiotics - Polaromonas naphthalenivorans
KEGG pathway pna01055
Organism: Polaromonas naphthalenivorans (Prokaryotes > Bacteria > Betaproteobacteria > Polaromonas)
Derived from the reference map by orthology, which does not show that the pathway is active here.
Class: Metabolism > Metabolism of terpenoids and polyketides

Reactions:
dTDP-glucose => dTDP-4-oxo-6-deoxy-D-glucose. dTDP-glucose <=> dTDP-4-oxo-6-deoxy-D-glucose + H2O (R06513, EC 4.2.1.46). Catalysed by dTDP-glucose 4,6-dehydratase: Pnap_3491.
(S)-4-Hydroxymandelate => 4-Hydroxyphenylglyoxylate. (S)-4-Hydroxymandelate + Oxygen <=> 4-Hydroxyphenylglyoxylate + Hydrogen peroxide (R06633, EC 1.1.3.46). Catalysed by 4-hydroxymandelate oxidase: Pnap_2560.
